Organism: Paenirhodobacter enshiensis. Proteins placed by automatic annotation (unreviewed entries).

Sub-pathway: L-glutamate 5-semialdehyde from L-glutamate
Step 1 of 2: glutamate 5-kinase (EC 2.7.2.11). Genes: proB (CG50_03260, A0A086Y8Z3)
  L-glutamate + ATP = L-glutamyl 5-phosphate + ADP [RHEA:14877]
Step 2 of 2: glutamate-5-semialdehyde dehydrogenase (EC 1.2.1.41). Genes: proA (CG50_15595, A0A086XZI7)
  L-glutamate 5-semialdehyde + phosphate + NADP(+) = L-glutamyl 5-phosphate + NADPH + H(+) [RHEA:19541]

Sub-pathway: L-proline from L-glutamate 5-semialdehyde
Step 1 of 1: pyrroline-5-carboxylate reductase (EC 1.5.1.2). Genes: proC (CG50_06470, A0A086Y756)
  L-proline + NAD(+) = (S)-1-pyrroline-5-carboxylate + NADH + 2 H(+) [RHEA:14105]
  L-proline + NADP(+) = (S)-1-pyrroline-5-carboxylate + NADPH + 2 H(+) [RHEA:14109]

Pathway: L-proline biosynthesis (amino-acid biosynthesis) in Paenirhodobacter enshiensis.
